One subsystem of EMBL GEMs Rhodopseudomonas palustris BAL398, a genome-scale metabolic model of Rhodopseudomonas palustris BAL398: 10 reactions and 20 genes.
The model file names no subsystems; reactions are grouped by the subsystem or pathway that their identifiers have in BiGG, VMH, KEGG or MetaCyc, so a group may be only a fragment of its pathway.

reaction | equation | compartment | EC | gene rule | PMID
Alanyl aminopeptidase (cys-gly) | Cys-Gly + H2O → L-Cysteine + Glycine | cytosol | 3.4.13.18 | WP_044410880.1 or WP_044413204.1 | -
Cysteine Desulfhydrase | L-Cysteine + H2O → Hydrogen sulfide + Ammonium + Pyruvate | cytosol | 4.4.1.8 | WP_044415713.1 or WP_044417960.1 | -
Cysteine synthase | O-Acetyl-L-serine + Hydrogen sulfide → Acetate + L-Cysteine + H+ | cytosol | 2.5.1.65 | WP_044413776.1 or WP_044415497.1 or WP_044418097.1 | -
Sulfate adenyltransferase | ATP + GTP + H2O + Sulfate → Adenosine 5'-phosphosulfate + GDP + Phosphate + Diphosphate | cytosol | 2.7.7.4 | WP_044405976.1 or (WP_044412747.1 and WP_044414570.1) | -
Adenylyl-sulfate kinase | Adenosine 5'-phosphosulfate + ATP → ADP + H+ + 3'-Phosphoadenylyl sulfate | cytosol | 2.7.1.25 | - | -
Phosphoadenylyl-sulfate reductase (thioredoxin) | 3'-Phosphoadenylyl sulfate + Reduced thioredoxin → 2 H+ + Adenosine 3',5'-bisphosphate + Sulfite + Oxidized thioredoxin | cytosol | 1.8.4.8 | WP_044414575.1 or WP_080901272.1 | -
3',5'-bisphosphate nucleotidase | H2O + Adenosine 3',5'-bisphosphate → AMP + Phosphate | cytosol | 3.1.3.7 | WP_044408806.1 or WP_044411384.1 or WP_044415766.1 | -
Phosphoadenylyl-sulfate reductase (glutaredoxin) | Glutaredoxin (reduced) + 3'-Phosphoadenylyl sulfate → Glutaredoxin (oxidized) + 2 H+ + Adenosine 3',5'-bisphosphate + Sulfite | cytosol | 1.8.4.8 | WP_044410226.1 or WP_044417246.1 | -
Serine O-acetyltransferase | Acetyl-CoA + L-Serine ⇌ O-Acetyl-L-serine + CoA | cytosol | 2.3.1.30 | WP_044408059.1 or WP_080901138.1 | -
O-acetyl-L-serine sulfhydrylase | O-Acetyl-L-serine + Thiosulfate → Acetate + S-Sulfo-L-cysteine | cytosol | 2.5.1.47 | WP_044414658.1 | -

Genes: WP_044410880.1, WP_044413204.1, WP_044408806.1, WP_044411384.1, WP_044415766.1, WP_044415713.1, WP_044417960.1, WP_044413776.1, WP_044415497.1, WP_044418097.1, WP_044414575.1, WP_080901272.1, WP_044410226.1, WP_044417246.1, WP_044405976.1, WP_044412747.1, WP_044414570.1, WP_044408059.1, WP_080901138.1, WP_044414658.1

Subsystem: Cysteine Metabolism